# Fatty acid degradation - Microbacterium arborescens
KEGG pathway mark00071
Organism: Microbacterium arborescens (Prokaryotes > Bacteria > Actinomycetota > Microbacterium)
Derived from the reference map by orthology, which does not show that the pathway is active here.
Class: Metabolism > Lipid metabolism

beta-Oxidation (module M00087, partly present)
(1) Palmitoyl-CoA => trans-Hexadec-2-enoyl-CoA. Palmitoyl-CoA + FAD <=> trans-Hexadec-2-enoyl-CoA + FADH2 (R01279, EC 1.3.3.6). Catalysed by acyl-CoA oxidase: QUC20_01190.
(2) trans-Hexadec-2-enoyl-CoA <=> (S)-3-Hydroxyhexadecanoyl-CoA. (S)-3-Hydroxyhexadecanoyl-CoA <=> trans-Hexadec-2-enoyl-CoA + H2O (R04738, EC 4.2.1.17). Catalysed by enoyl-CoA hydratase: QUC20_02135.
(3) (S)-3-Hydroxyhexadecanoyl-CoA <=> 3-Oxopalmitoyl-CoA. Reaction R04737. No gene is listed for this step.
(4) 3-Oxopalmitoyl-CoA <=> Tetradecanoyl-CoA + Acetyl-CoA. Tetradecanoyl-CoA + Acetyl-CoA <=> CoA + 3-Oxopalmitoyl-CoA (R03991, EC 2.3.1.16). Catalysed by acetyl-CoA acyltransferase: QUC20_06595.
(5) Tetradecanoyl-CoA => trans-Tetradec-2-enoyl-CoA. Tetradecanoyl-CoA + FAD <=> trans-Tetradec-2-enoyl-CoA + FADH2 (R03990, EC 1.3.3.6). Catalysed by acyl-CoA oxidase: QUC20_01190.
(6) trans-Tetradec-2-enoyl-CoA <=> (S)-3-Hydroxytetradecanoyl-CoA. (S)-3-Hydroxytetradecanoyl-CoA <=> trans-Tetradec-2-enoyl-CoA + H2O (R04740, EC 4.2.1.17). Catalysed by enoyl-CoA hydratase: QUC20_02135.
(7) (S)-3-Hydroxytetradecanoyl-CoA <=> 3-Oxotetradecanoyl-CoA. Reaction R04739. No gene is listed for this step.
(8) 3-Oxotetradecanoyl-CoA <=> Lauroyl-CoA + Acetyl-CoA. Lauroyl-CoA + Acetyl-CoA <=> CoA + 3-Oxotetradecanoyl-CoA (R03858, EC 2.3.1.16). Catalysed by acetyl-CoA acyltransferase: QUC20_06595.
(9) Lauroyl-CoA => 2-trans-Dodecenoyl-CoA. Lauroyl-CoA + FAD <=> 2-trans-Dodecenoyl-CoA + FADH2 (R03857, EC 1.3.3.6). Catalysed by acyl-CoA oxidase: QUC20_01190.
(10) 2-trans-Dodecenoyl-CoA <=> (S)-3-Hydroxydodecanoyl-CoA. (S)-3-Hydroxydodecanoyl-CoA <=> 2-trans-Dodecenoyl-CoA + H2O (R04170, EC 4.2.1.17). Catalysed by enoyl-CoA hydratase: QUC20_02135.
(11) (S)-3-Hydroxydodecanoyl-CoA <=> 3-Oxododecanoyl-CoA. Reaction R04741. No gene is listed for this step.
(12) 3-Oxododecanoyl-CoA <=> Decanoyl-CoA + Acetyl-CoA. Decanoyl-CoA + Acetyl-CoA <=> CoA + 3-Oxododecanoyl-CoA (R04742, EC 2.3.1.16). Catalysed by acetyl-CoA acyltransferase: QUC20_06595.
(13) Decanoyl-CoA => trans-Dec-2-enoyl-CoA. Decanoyl-CoA + FAD <=> trans-Dec-2-enoyl-CoA + FADH2 (R04754, EC 1.3.3.6). Catalysed by acyl-CoA oxidase: QUC20_01190.
(14) trans-Dec-2-enoyl-CoA <=> (S)-Hydroxydecanoyl-CoA. (S)-Hydroxydecanoyl-CoA <=> trans-Dec-2-enoyl-CoA + H2O (R04744, EC 4.2.1.17). Catalysed by enoyl-CoA hydratase: QUC20_02135.
(15) (S)-Hydroxydecanoyl-CoA <=> 3-Oxodecanoyl-CoA. Reaction R04743. No gene is listed for this step.
(16) 3-Oxodecanoyl-CoA <=> Octanoyl-CoA + Acetyl-CoA. Octanoyl-CoA + Acetyl-CoA <=> CoA + 3-Oxodecanoyl-CoA (R03778, EC 2.3.1.16). Catalysed by acetyl-CoA acyltransferase: QUC20_06595.
(17) Octanoyl-CoA => trans-Oct-2-enoyl-CoA. Octanoyl-CoA + FAD <=> trans-Oct-2-enoyl-CoA + FADH2 (R03777, EC 1.3.3.6). Catalysed by acyl-CoA oxidase: QUC20_01190.
(18) trans-Oct-2-enoyl-CoA <=> (S)-3-Hydroxyoctanoyl-CoA. (S)-3-Hydroxyoctanoyl-CoA <=> trans-Oct-2-enoyl-CoA + H2O (R04746, EC 4.2.1.17). Catalysed by enoyl-CoA hydratase: QUC20_02135.
(19) (S)-3-Hydroxyoctanoyl-CoA <=> 3-Oxooctanoyl-CoA. Reaction R04745. No gene is listed for this step.
(20) 3-Oxooctanoyl-CoA <=> Hexanoyl-CoA + Acetyl-CoA. Hexanoyl-CoA + Acetyl-CoA <=> CoA + 3-Oxooctanoyl-CoA (R04747, EC 2.3.1.16). Catalysed by acetyl-CoA acyltransferase: QUC20_06595.
(21) Hexanoyl-CoA => trans-Hex-2-enoyl-CoA. Hexanoyl-CoA + FAD <=> trans-Hex-2-enoyl-CoA + FADH2 (R04751, EC 1.3.3.6). Catalysed by acyl-CoA oxidase: QUC20_01190.
(22) trans-Hex-2-enoyl-CoA <=> (S)-Hydroxyhexanoyl-CoA. (S)-Hydroxyhexanoyl-CoA <=> trans-Hex-2-enoyl-CoA + H2O (R04749, EC 4.2.1.17). Catalysed by enoyl-CoA hydratase: QUC20_02135.
(23) (S)-Hydroxyhexanoyl-CoA <=> 3-Oxohexanoyl-CoA. Reaction R04748. No gene is listed for this step.
(24) 3-Oxohexanoyl-CoA <=> Butanoyl-CoA + Acetyl-CoA. Acetyl-CoA + Butanoyl-CoA <=> CoA + 3-Oxohexanoyl-CoA (R01177, EC 2.3.1.16, 2.3.1.9). Catalysed by acetyl-CoA C-acetyltransferase: QUC20_07150; acetyl-CoA acyltransferase: QUC20_06595.
(25) Butanoyl-CoA => Crotonoyl-CoA. Butanoyl-CoA + FAD <=> FADH2 + Crotonoyl-CoA (R01175, EC 1.3.3.6). Catalysed by acyl-CoA oxidase: QUC20_01190.
(26) Crotonoyl-CoA <=> (S)-3-Hydroxybutanoyl-CoA. (S)-3-Hydroxybutanoyl-CoA <=> Crotonoyl-CoA + H2O (R03026, EC 4.2.1.17). Catalysed by enoyl-CoA hydratase: QUC20_02135.
(27) (S)-3-Hydroxybutanoyl-CoA <=> Acetoacetyl-CoA. Reaction R01975. No gene is listed for this step.
(28) Acetoacetyl-CoA <=> Acetyl-CoA. 2 Acetyl-CoA <=> CoA + Acetoacetyl-CoA (R00238, EC 2.3.1.16, 2.3.1.9). Catalysed by acetyl-CoA C-acetyltransferase: QUC20_07150; acetyl-CoA acyltransferase: QUC20_06595.

Further reactions
  Hexadecanoic acid <=> Palmitoyl-CoA. ATP + Hexadecanoic acid + CoA <=> AMP + Palmitoyl-CoA + Diphosphate (R01280, EC 6.2.1.3). Catalysed by long-chain-fatty-acid---CoA ligase: QUC20_05755, QUC20_07780, QUC20_12765.
  Glutaryl-CoA => Crotonoyl-CoA. Glutaryl-CoA + FAD <=> FADH2 + Crotonoyl-CoA + CO2 (R02487, EC 1.3.8.6). Catalysed by glutaryl-CoA dehydrogenase: QUC20_12780.
  Primary alcohol <=> Aldehyde. Primary alcohol + NAD+ <=> Aldehyde + NADH + H+ (R00623, EC 1.1.1.1). Catalysed by acetaldehyde dehydrogenase / alcohol dehydrogenase: adhE (QUC20_05665).

Modules complete in this genome
  beta-Oxidation, acyl-CoA synthesis (M00086)
